# 10 > 2 > 2 > 5 > 1

Organism: Solanum tuberosum
Source: MapMan bin assignment (Mercator4 v7, UniTato)

Genes assigned to this bin (8):
- Soltu.DM.01G002930
- Soltu.DM.01G048540
- Soltu.DM.06G029460
- Soltu.DM.09G017030
- Soltu.DM.09G029750
- Soltu.DM.10G025430
- Soltu.DM.11G007950
- Soltu.DM.12G002550

Identifier: 10.2.2.5.1
Parent bin: Phytohormone action > auxin > perception and signal transduction > receptor complex
